Organism: Mycobacterium paraseoulense. Proteins placed by automatic annotation (unreviewed entries).

Sub-pathway: 2-amino-4-hydroxy-6-hydroxymethyl-7,8-dihydropteridine diphosphate from 7,8-dihydroneopterin triphosphate
Step 3 of 4: dihydroneopterin aldolase (EC 4.1.2.25); 7,8-dihydroneopterin oxygenase (EC 1.13.11.81). Genes: BST39_26990 (A0A1X0I3D8)
  7,8-dihydroneopterin = 6-hydroxymethyl-7,8-dihydropterin + glycolaldehyde [RHEA:10540]
  7,8-dihydroneopterin + O2 = 7,8-dihydroxanthopterin + glycolaldehyde + formate + H(+) [RHEA:45332]
Step 4 of 4: 2-amino-4-hydroxy-6-hydroxymethyldihydropteridine diphosphokinase (EC 2.7.6.3). Genes: BST39_26985 (A0A1X0I2M3)
  6-hydroxymethyl-7,8-dihydropterin + ATP = (7,8-dihydropterin-6-yl)methyl diphosphate + AMP + H(+) [RHEA:11412]

Sub-pathway: 5,6,7,8-tetrahydrofolate from 7,8-dihydrofolate
Step 1 of 1: dihydrofolate reductase (EC 1.5.1.3). Genes: BST39_21185 (A0A1X0I5Q4)
  (6S)-5,6,7,8-tetrahydrofolate + NADP(+) = 7,8-dihydrofolate + NADPH + H(+) [RHEA:15009]

Not placed at a step:
Other members. Genes: BST39_16555 (A0A1X0I8M6)

Pathway: tetrahydrofolate biosynthesis (cofactor biosynthesis) in Mycobacterium paraseoulense.
